Pathway: Benzoate degradation - Lactobacillus acidophilus La-14
KEGG pathway lad00362
Organism: Lactobacillus acidophilus La-14 (Prokaryotes > Bacteria > Bacilli > Lactobacillus)
Projected from a reference pathway through KEGG orthologs, so not all of it need apply to this organism.
Class: Metabolism > Xenobiotics biodegradation and metabolism

## Reactions
  2-Hydroxymuconate <=> gamma-Oxalocrotonate (R03966, EC 5.3.2.6). Catalysed by 4-oxalocrotonate tautomerase: 4-oxalocrotonate tautomerase (LA14_1341).
  2-Carboxy-2,5-dihydro-5-oxofuran-2-acetate <=> 2-Oxo-2,3-dihydrofuran-5-acetate. 2-Carboxy-2,5-dihydro-5-oxofuran-2-acetate <=> 2-Oxo-2,3-dihydrofuran-5-acetate + CO2 (R03470, EC 4.1.1.44). Catalysed by 4-carboxymuconolactone decarboxylase: LA14_0492.
  Acetoacetyl-CoA => Acetyl-CoA. 2 Acetyl-CoA <=> CoA + Acetoacetyl-CoA (R00238, EC 2.3.1.9). Catalysed by acetyl-CoA C-acetyltransferase: LA14_0655.
